Organism: Mus musculus (translated from human by orthology)

Regulation collected from pathway and interaction resources:
1. Creb1 (Cyclic AMP-responsive element-binding protein 1) activates [this gene product] [SPIKE; PMID 20864035]

Target: Nlrc3
Identifier: J3QQ49